Chromatin organisation > histone chaperone activities > FACT histone chaperone complex > component SPT16
Medicago truncatula, MapMan bin assignment (PLAZA 5.0)

Identifier: 12.2.2.1
Parent bin: Chromatin organisation > histone chaperone activities > FACT histone chaperone complex

Genes assigned to this bin (2):
- Medtr3g064470
- Medtr6g009500
